A KEGG organism pathway
Organism: Paracrocinitomix mangrovi (Prokaryotes > Bacteria > Bacteroidota > Paracrocinitomix)
Genes are placed on KEGG's reference pathway by orthology. The organism may not use every step.

[Genes]
mutS (K6119_15450): DNA mismatch repair protein MutS [K03555]
mutL (K6119_00230): DNA mismatch repair endonuclease MutL [K03572]
K6119_06625: UvrD-helicase domain-containing protein [K03657; EC 5.6.2.4]
xseA (K6119_17870): exodeoxyribonuclease VII large subunit [K03601; EC 3.1.11.6]
xseB (K6119_17875): exodeoxyribonuclease VII small subunit [K03602; EC 3.1.11.6]
recJ (K6119_14565): single-stranded-DNA-specific exonuclease RecJ [K07462; EC 3.1.-.-]
K6119_09975: single-stranded DNA-binding protein [K03111]
K6119_11470: single-stranded DNA-binding protein [K03111]
ssb (K6119_16485): single-stranded DNA-binding protein [K03111]
ssb (K6119_16490): single-stranded DNA-binding protein [K03111]
dnaE (K6119_05510): DNA polymerase III subunit alpha [K02337; EC 2.7.7.7]
dnaE (K6119_13905): DNA polymerase III subunit alpha [K02337; EC 2.7.7.7]
dnaN (K6119_17240): DNA polymerase III subunit beta [K02338; EC 2.7.7.7]
dnaX (K6119_01090): DNA polymerase III subunit gamma/tau [K02343; EC 2.7.7.7]
holA (K6119_16335): DNA polymerase III subunit delta [K02340; EC 2.7.7.7]
holB (K6119_12245): DNA polymerase III subunit delta' [K02341; EC 2.7.7.7]
K6119_00080: GIY-YIG nuclease family protein [K02342; EC 2.7.7.7]
K6119_06020: 3'-5' exonuclease [K02342; EC 2.7.7.7]
ligA (K6119_19400): NAD-dependent DNA ligase LigA [K01972; EC 6.5.1.2]
K6119_02145: DNA adenine methylase [K06223; EC 2.1.1.72]

This pathway is Mismatch repair - Paracrocinitomix mangrovi.
KEGG pathway crm03430
Class: Genetic Information Processing > Replication and repair
